Transport, Outer Membrane in Planomicrobium okeanokoites Marseille P2029
Subsystem of EMBL GEMs Planomicrobium okeanokoites Marseille P2029, a genome-scale metabolic model of Planomicrobium okeanokoites Marseille P2029. It holds 12 reactions and 2 genes.
The model file names no subsystems; reactions are grouped by the subsystem or pathway that their identifiers have in BiGG, VMH, KEGG or MetaCyc, so a group may be only a fragment of its pathway.

1. Ketogluconate transport via diffusion  extracellular to periplasm
   2-Dehydro-D-gluconate [extracellular space] <-> 2-Dehydro-D-gluconate [periplasm]

2. 2-oxobutanoate transport via diffusion (extracellular to periplasm)
   2-Oxobutanoate [extracellular space] <-> 2-Oxobutanoate [periplasm]
   Genes: WP_084243348.1

3. 3-methylbutanoic acid transport via diffusion (extracellular to periplasm)
   3-Methylbutanoic acid [extracellular space] <-> 3-Methylbutanoic acid [periplasm]
   Genes: WP_084243348.1

4. 4-Hydroxybenzoate transport (extracellular)
   4-Hydroxybenzoate [extracellular space] <-> 4-Hydroxybenzoate [periplasm]
   Genes: WP_084243348.1

5. Benzyl alcohol transport via diffusion (extraorganism to periplasm)
   Benzyl alcohol [periplasm] <-> Benzyl alcohol [extracellular space]
   Genes: WP_084243348.1

6. Catechol transport via diffusion  extracellular to periplasm
   Catechol [extracellular space] <-> Catechol [periplasm]

7. Guanine transport via diffusion (extracellular to periplasm)
   Guanine [extracellular space] <-> Guanine [periplasm]
   Genes: WP_084243348.1

8. 4-hydroxyphenylacetate transport via diffusion (extracellular to periplasm)
   4-Hydroxyphenylacetate [extracellular space] <-> 4-Hydroxyphenylacetate [periplasm]
   Genes: WP_084245755.1

9. Oxalate:Formate antiporter (extracellular to periplasm)
   Oxalate [extracellular space] <-> Oxalate [periplasm]
   Genes: WP_084243348.1

10. Toluene  outer membrane porin transport
   Toluene [extracellular space] <-> Toluene [periplasm]
   Genes: WP_084243348.1

11. Tetradecanoate transport via facilitated irreversible diffusion (extracellular to periplasm)
   Tetradecanoate (n-C14:0) [extracellular space] -> Tetradecanoate (n-C14:0) [periplasm]

12. Uridine transport via diffusion (extracellular to periplasm)
   Uridine [extracellular space] <-> Uridine [periplasm]

Genes: WP_084243348.1, WP_084245755.1